Pathway: Various types of N-glycan biosynthesis - Neodiprion pinetum (white pine sawfly)
KEGG pathway npt00513
Organism: Neodiprion pinetum (white pine sawfly) (Eukaryotes > Animals > Insects > Hymenoptera)
The steps and any description are KEGG's general ones. This genome's genes are matched to them by orthology.
Class: Metabolism > Glycan biosynthesis and metabolism

## Reactions
  (Glc)3 (GlcNAc)2 (Man)9 (PP-Dol)1 + Protein asparagine => Dolichyl diphosphate + (Glc)3 (GlcNAc)2 (Man)9 (Asn)1. Protein asparagine + G00008 <=> Dolichyl diphosphate + G00009 (R05976, EC 2.4.99.18). Catalysed by dolichyl-diphosphooligosaccharide---protein glycosyltransferase: Stt3B (124212754), Stt3A (124219710); dolichyl-diphosphooligosaccharide---protein glycosyltransferase subunit 1 (ribophorin I): 124216490; dolichyl-diphosphooligosaccharide---protein glycosyltransferase subunit 2 (ribophorin II): OstDelta (124220651); dolichyl-diphosphooligosaccharide---protein glycosyltransferase subunit DAD1/OST2: Dad1 (124210907); dolichyl-diphosphooligosaccharide---protein glycosyltransferase subunit DDOST/WBP1: Ost48 (124212910); dolichyl-diphosphooligosaccharide---protein glycosyltransferase subunit MAGT1/TUSC3: Ostgamma (124221319); oligosaccharyltransferase complex subunit OSTC: 124211627; transmembrane protein 258: kud (124213093); dolichyl-diphosphooligosaccharide--protein glycosyltransferase subunit KCP2: 124222787.
  (GlcNAc)2 (Man)9 (Asn)1 => (GlcNAc)2 (Man)8 (Asn)1. H2O + G00011 <=> D-Mannose + G10694 (R06722, EC 3.2.1.209). Catalysed by endoplasmic reticulum Man9GlcNAc2 1,2-alpha-mannosidase: alpha-Man-Ib (124213573).
  (GlcNAc)2 (Man)8 (Asn)1 => (GlcNAc)2 (Man)5 (Asn)1. G10694 + 3 H2O <=> G00012 + 3 D-Mannose (R12479, EC 3.2.1.113). Catalysed by mannosyl-oligosaccharide alpha-1,2-mannosidase: alpha-Man-Ia (124224952).
  (GlcNAc)2 (Man)5 (Asn)1 => (GlcNAc)3 (Man)5 (Asn)1. UDP-N-acetyl-D-glucosamine + G00012 <=> UDP + G00013 (R05983, EC 2.4.1.101). Catalysed by alpha-1,3-mannosyl-glycoprotein beta-1,2-N-acetylglucosaminyltransferase: Mgat1 (124218203).
  (GlcNAc)3 (Man)5 (Asn)1 => (GlcNAc)3 (Man)3 (Asn)1. G00013 + 2 H2O <=> G00014 + 2 alpha-D-Mannose (R05984, EC 3.2.1.114). Catalysed by alpha-mannosidase II: alpha-Man-IIa (124216049).
  (GlcNAc)3 (Man)3 (Asn)1 => (GlcNAc)4 (Man)3 (Asn)1. UDP-N-acetyl-D-glucosamine + G00014 <=> UDP + G00015 (R05985, EC 2.4.1.143). Catalysed by alpha-1,6-mannosyl-glycoprotein beta-1,2-N-acetylglucosaminyltransferase: Mgat2 (124222505).
  (GlcNAc)4 (Man)3 (Asn)1 => Core fucose. GDP-L-fucose + G00015 <=> GDP + Core fucose (R05988, EC 2.4.1.68). Catalysed by glycoprotein 6-alpha-L-fucosyltransferase: FucT6 (124220857).
  (GlcNAc)4 (Man)3 (Xyl)1 (Asn)1 => (GlcNAc)4 (LFuc)1 (Man)3 (Xyl)1 (Asn)1. GDP-L-fucose + G00179 <=> GDP + G13056 (R09318, EC 2.4.1.214). Catalysed by glycoprotein 3-alpha-L-fucosyltransferase: FucTA (124216375).
  (GlcNAc)3 (Man)3 (Asn)1 => (GlcNAc)3 (LFuc)1 (Man)3 (Asn)1. GDP-L-fucose + G00014 <=> GDP + G10770 (R09319, EC 2.4.1.68). Catalysed by glycoprotein 6-alpha-L-fucosyltransferase: FucT6.
  (Gal)1 (GlcNAc)2 (LFuc)1 (Man)3 (Asn)1 => (Gal)1 (GlcNAc)2 (LFuc)2 (Man)3 (Asn)1. GDP-L-fucose + G13058 <=> GDP + G13059 (R09324, EC 2.4.1.-). Catalysed by alpha-1,3-fucosyltransferase: 124214568, 124214570, 124214571, 124219236.
  (GlcNAc)3 (LFuc)1 (Man)3 (Asn)1 => (GlcNAc)3 (LFuc)2 (Man)3. GDP-L-fucose + G10770 <=> GDP + G05477 (R11318, EC 2.4.1.214). Catalysed by glycoprotein 3-alpha-L-fucosyltransferase: FucTA.
  (GlcNAc)3 (LFuc)2 (Man)3 => (GlcNAc)2 (LFuc)2 (Man)3 (Asn)1. G05477 + H2O <=> G10920 + N-Acetyl-D-glucosamine (R11317, EC 3.2.1.52). Catalysed by beta-hexosaminidase Fdl: fdl (124220892).
  UDP-N-acetyl-D-glucosamine + N-Acetyl-D-glucosaminyldiphosphodolichol <=> UDP + N,N'-Chitobiosyldiphosphodolichol (R05970, EC 2.4.1.141). Catalysed by beta-1,4-N-acetylglucosaminyltransferase: Alg13 (124216807); beta-1,4-N-acetylglucosaminyltransferase: Alg14 (124218810).
  GDP-D-mannose + N,N'-Chitobiosyldiphosphodolichol <=> GDP + G00003 (R05972, EC 2.4.1.142). Catalysed by beta-1,4-mannosyltransferase: 124213411.
  GDP-D-mannose + G00003 <=> GDP + G00004 (R05973, EC 2.4.1.132). Catalysed by alpha-1,3/alpha-1,6-mannosyltransferase: Alg2 (124217502).
  UDP-N-acetyl-D-glucosamine + G00015 <=> UDP + G00020 (R05987, EC 2.4.1.145). Catalysed by alpha-1,3-mannosylglycoprotein beta-1,4-N-acetylglucosaminyltransferase A/B: Mgat4a (124212444).
  G00005 + GDP-D-mannose <=> G10526 + GDP (R06127, EC 2.4.1.131). Catalysed by alpha-1,2-mannosyltransferase: Alg11 (124215955).
  G10526 + GDP-D-mannose <=> G00006 + GDP (R06128, EC 2.4.1.131). Catalysed by alpha-1,2-mannosyltransferase: Alg11.
  GDP-D-mannose + G00004 <=> GDP + G00005 (R06238, EC 2.4.1.257). Catalysed by alpha-1,3/alpha-1,6-mannosyltransferase: Alg2.
  Dolichyl phosphate D-mannose + G00006 <=> Dolichyl phosphate + G10595 (R06258, EC 2.4.1.258). Catalysed by alpha-1,3-mannosyltransferase: Alg3 (124215729).
  Dolichyl phosphate D-mannose + G10597 <=> Dolichyl phosphate + G00007 (R06261, EC 2.4.1.261). Catalysed by alpha-1,2-mannosyltransferase: Alg9 (124210994).

## Interactions and regulation (reference wiring, genes placed by orthology)
  alpha-Man-Ib is linked to alpha-Man-Ia (relation type not given).
  alpha-Man-Ia is linked to Mgat1 (relation type not given).
  Mgat1 is linked to alpha-Man-IIa (relation type not given).
  alpha-Man-IIa is linked to Mgat2 (relation type not given).
  FucTA is linked to Hexo1/124211835 [HEXA_B]/124219299 [HEXA_B] (relation type not given).

## Other genes on the map
  124211835: chitooligosaccharidolytic beta-N-acetylglucosaminidase [K12373; EC 3.2.1.52]
  Hexo1 (124216602): chitooligosaccharidolytic beta-N-acetylglucosaminidase [K12373; EC 3.2.1.52]
  124219299: beta-hexosaminidase subunit alpha [K12373; EC 3.2.1.52]
  124211678: hexosaminidase
  124224910: hexosaminidase

## Modules complete in this genome
  N-glycosylation by oligosaccharyltransferase (M00072)
